A KEGG organism pathway
Organism: Mycoplasma sp. (ex Biomphalaria glabrata) (Prokaryotes > Bacteria > Mycoplasmatota > Mycoplasma)
Projected from a reference pathway through KEGG orthologs, so not all of it need apply to this organism.

## Reaction sequence 1 (genes listed for only part of it)
1. Pantothenate => D-4'-Phosphopantothenate. ATP + Pantothenate <=> ADP + D-4'-Phosphopantothenate (R03018, EC 2.7.1.33). Catalysed by type III pantothenate kinase: ASO20_00555.
2. D-4'-Phosphopantothenate => (R)-4'-Phosphopantothenoyl-L-cysteine. Reaction R04230 or R04231. No gene is listed for this step.
3. (R)-4'-Phosphopantothenoyl-L-cysteine => Pantetheine 4'-phosphate. Reaction R03269. No gene is listed for this step.
4. Pantetheine 4'-phosphate <=> Dephospho-CoA. ATP + Pantetheine 4'-phosphate <=> Diphosphate + Dephospho-CoA (R03035, EC 2.7.7.3). Catalysed by pantetheine-phosphate adenylyltransferase: ASO20_00740.
5. Dephospho-CoA => CoA. ATP + Dephospho-CoA <=> ADP + CoA (R00130, EC 2.7.1.24). Catalysed by dephospho-CoA kinase: ASO20_02295.

## Further reactions
* CoA + Apo-[acyl-carrier protein] => Acyl-carrier protein + Adenosine 3',5'-bisphosphate. CoA + Apo-[acyl-carrier protein] <=> Adenosine 3',5'-bisphosphate + Acyl-carrier protein (R01625, EC 2.7.8.7). Catalysed by holo-[acyl-carrier protein] synthase: ASO20_02480.
* Pantetheine => Pantetheine 4'-phosphate. ATP + Pantetheine <=> ADP + Pantetheine 4'-phosphate (R02971, EC 2.7.1.33). Catalysed by type III pantothenate kinase: ASO20_00555.
* N-((R)-Pantothenoyl)-L-cysteine => (R)-4'-Phosphopantothenoyl-L-cysteine. ATP + N-((R)-Pantothenoyl)-L-cysteine <=> ADP + (R)-4'-Phosphopantothenoyl-L-cysteine (R04391, EC 2.7.1.33). Catalysed by type III pantothenate kinase: ASO20_00555.

Name of this pathway: Pantothenate and CoA biosynthesis - Mycoplasma sp. (ex Biomphalaria glabrata)
KEGG pathway myg00770
Class: Metabolism > Metabolism of cofactors and vitamins
